Pyruvate fermentation in Cytobacillus solani

Class: Fermentation. Proteins placed by automatic annotation (unreviewed entries).

Sub-pathway: formate from pyruvate
Step 1 of 1: formate C-acetyltransferase (EC 2.3.1.54). Genes: AN957_14100 (A0A0Q3QPE4)
  formate + acetyl-CoA = pyruvate + CoA [RHEA:11844]
